Organism: Acidithiobacillus ferrooxidans ATCC 23270, genome GCF_000021485.1 (Other_Proteobacteria); 10 of 10 orthologous groups of one pathway present.

- PyrB, Asparta (COG0540; Hte carbamoyltransferase, catalytic subunit): AFE_RS14025 (WP_012537572.1, 327 aa)
- PyrC, Dihydroorotase (COG0418; EC 3.5.2.3): AFE_RS07760 (WP_012607167.1, 345 aa)
- AllB, Dihydroorotase (COG0044; EC 3.5.2.3): AFE_RS06840 (WP_012536538.1, 443 aa), AFE_RS14020 (WP_012537571.1, 424 aa)
- PyrD, Dihydroorotate dehydrogenase (COG0167; EC 1.3.5.2): AFE_RS10425 (WP_012537089.1, 363 aa)
- PyrE, Orotate phosphoribosyltransferase (COG0461; EC 2.4.2.10): AFE_RS04260 (WP_012536428.1, 195 aa)
- PyrF, Orotidine-5'-phosphate decarboxylase (COG0284; EC 4.1.1.23): AFE_RS04255 (WP_012536427.1, 240 aa)
- Adk, Adenylate kinase (COG0563; EC 2.7.4.3): AFE_RS01645 (WP_012606542.1, 218 aa)
- PyrH, Uridylate kinase (COG0528; EC 2.7.4.22): AFE_RS06750 (WP_009564729.1, 241 aa)
- Ndk, Nucleoside diphosphate kinase (COG0105; EC 2.7.4.6): AFE_RS08925 (WP_009562412.1, 141 aa)
- PyrG, CTP synthase (UTP-ammonia lyase) (COG0504; EC 6.3.4.2): AFE_RS03965 (WP_012536390.1, 545 aa)

Pathway or system: Pyrimidine biosynthesis.
